CMP-3-deoxy-D-manno-octulosonate biosynthesis in Hymenobacter arizonensis

Class: Nucleotide-sugar biosynthesis. Proteins placed by automatic annotation (unreviewed entries).

Sub-pathway: CMP-3-deoxy-D-manno-octulosonate from 3-deoxy-D-manno-octulosonate and CTP
Step 1 of 1: 3-deoxy-manno-octulosonate cytidylyltransferase (EC 2.7.7.38). Genes: kdsB (SAMN04515668_2811, A0A1I5Z8N1)
  3-deoxy-alpha-D-manno-oct-2-ulosonate + CTP = CMP-3-deoxy-beta-D-manno-octulosonate + diphosphate [RHEA:23448]
